Adenosylcobalamin biosynthesis in Brevibacillus panacihumi W25

Class: Cofactor biosynthesis. Proteins placed by automatic annotation (unreviewed entries).

Sub-pathway: cob(II)yrinate a,c-diamide from sirohydrochlorin (anaerobic route)
Step 6 of 10: cobalt-precorrin-5B (C(1))-methyltransferase (EC 2.1.1.195). Genes: cbiD (T458_09930, V6M8D1)
  Co-precorrin-5B + S-adenosyl-L-methionine = Co-precorrin-6A + S-adenosyl-L-homocysteine [RHEA:26285]
Step 10 of 10: cobyrinate a,c-diamide synthase (glutamine-hydrolyzing) (EC 6.3.5.11). Genes: cbiA (T458_09905, V6M8C8)
  cob(II)yrinate + 2 L-glutamine + 2 ATP + 2 H2O = cob(II)yrinate a,c diamide + 2 L-glutamate + 2 ADP + 2 phosphate + 2 H(+) [RHEA:26289]

Sub-pathway: adenosylcobalamin from cob(II)yrinate a,c-diamide
Step 2 of 7: corrinoid adenosyltransferase (EC 2.5.1.17). Genes: T458_10970 (V6M9P2)
  2 cob(II)alamin + reduced [electron-transfer flavoprotein] + 2 ATP = 2 adenosylcob(III)alamin + 2 triphosphate + oxidized [electron-transfer flavoprotein] + 3 H(+) [RHEA:28671]
  2 cob(II)yrinate a,c diamide + reduced [electron-transfer flavoprotein] + 2 ATP = 2 adenosylcob(III)yrinate a,c-diamide + 2 triphosphate + oxidized [electron-transfer flavoprotein] + 3 H(+) [RHEA:11528]
Step 5 of 7: adenosylcobinamide-phosphate guanylyltransferase (EC 2.7.7.62); adenosylcobinamide kinase (EC 2.7.1.156). Genes: T458_09970 (V6M8H4)
  adenosylcob(III)inamide phosphate + GTP + H(+) = adenosylcob(III)inamide-GDP + diphosphate [RHEA:22712]
  adenosylcob(III)inamide + GTP = adenosylcob(III)inamide phosphate + GDP + H(+) [RHEA:15765]
  adenosylcob(III)inamide + ATP = adenosylcob(III)inamide phosphate + ADP + H(+) [RHEA:15769]
Step 5 of 7: adenosylcobinamide-phosphate guanylyltransferase (EC 2.7.7.62); adenosylcobinamide kinase (EC 2.7.1.156). Genes: T458_18275 (V6M2P5)
  adenosylcob(III)inamide phosphate + GTP + H(+) = adenosylcob(III)inamide-GDP + diphosphate [RHEA:22712]
  adenosylcob(III)inamide + ATP = adenosylcob(III)inamide phosphate + ADP + H(+) [RHEA:15769]
  adenosylcob(III)inamide + GTP = adenosylcob(III)inamide phosphate + GDP + H(+) [RHEA:15765]
Step 7 of 7: adenosylcobinamide-GDP ribazoletransferase (EC 2.7.8.26). Genes: cobS (T458_09965, V6MHE6)
  alpha-ribazole 5'-phosphate + adenosylcob(III)inamide-GDP = adenosylcob(III)alamin 5'-phosphate + GMP + H(+) [RHEA:23560]
  alpha-ribazole + adenosylcob(III)inamide-GDP = adenosylcob(III)alamin + GMP + H(+) [RHEA:16049]

Not placed at a step:
Member: threonine-phosphate decarboxylase (EC 4.1.1.81). Genes: T458_09975 (V6MAE1)
  O-phospho-L-threonine + H(+) = (R)-1-aminopropan-2-yl phosphate + CO2 [RHEA:11492]
Other members. Genes: cobD (T458_09955, V6M8D6), T458_09920 (V6M8G4), T458_09935 (V6M986), cobQ (T458_09900, V6MAC6), T458_09925 (V6MAD2), T458_09950 (V6MAD7), cbiF (T458_09915, V6MHD7), T458_09940 (V6MHE2)
